Path2Models BMID000000141629: Starch and sucrose metabolism
Organism: Ralstonia solanacearum PSI07
26 reactions and 36 genes.
The model assigns no subsystems; reactions are grouped by the KEGG pathway of their KEGG reaction, so a group may be only a fragment of its pathway. Arrows are two-way because the pipeline did not curate directions.

1. alpha-D-Glucose 6-phosphate ketol-isomerase, EC 5.3.1.9
   beta-D-fructofuranose 6-phosphate(2-) <=> alpha-D-glucose 6-phosphate(2-)  (intracellular)
   Genes: RPSI07_1764 or MetaCyc_GJJ9_1785_MONOMER

2. alpha-D-Glucose 1-phosphate 1,6-phosphomutase, EC 5.4.2.10, 5.4.2.2, 5.4.2.5, 5.4.2.6, 5.4.2.8
   alpha-D-glucose 6-phosphate(2-) <=> alpha-D-glucose 1-phosphate(2-)  (intracellular)
   Genes: RPSI07_2659 or MetaCyc_GJJ9_2706_MONOMER

3. UTP:alpha-D-glucose-1-phosphate uridylyltransferase, EC 2.7.7.9
   H(+) + diphosphate(3-) + UDP-D-glucose(2-) <=> H(+) + UTP (3-) + alpha-D-glucose 1-phosphate(2-)  (intracellular)
   Genes: RPSI07_1185 or RPSI07_mp0007 or MetaCyc_GJJ9_1192_MONOMER or MetaCyc_GJJ9_3431_MONOMER

4. ATP:alpha-D-glucose-1-phosphate adenylyltransferase, EC 2.7.7.27
   H(+) + ATP + alpha-D-glucose 1-phosphate(2-) <=> diphosphate(3-) + ADP-D-glucose  (intracellular)

5. ADP-glucose:1,4-alpha-D-glucan 4-alpha-D-glucosyltransferase, EC 2.4.1.21
   linear maltodextrin + ADP <=> ADP-D-glucose + linear maltodextrin  (intracellular)
   Genes: RPSI07_mp0204

6. 1,4-alpha-D-Glucan:1,4-alpha-D-glucan 6-alpha-D-(1,4-alpha-D-glucano)-transferase, EC 2.4.1.18
   linear maltodextrin <=> starch  (intracellular)
   Genes: RPSI07_mp0201

7. 1,4-alpha-D-Glucan glucanohydrolase, EC 3.2.1.1
   starch <=> starch + H2O  (intracellular)
   Genes: RPSI07_mp0202

8. R09995
   alpha,alpha-trehalose <=> starch  (intracellular)
   Genes: RPSI07_mp0197 or RPSI07_mp0199 or RPSI07_mp0200

9. 1,4-alpha-D-Glucan:1,4-alpha-D-glucan 4-alpha-D-glycosyltransferase, EC 2.4.1.25
   maltose <=> D-glucopyranose + linear maltodextrin  (intracellular)
   Genes: RPSI07_mp0198 or RPSI07_2310

10. alpha-maltose 1-phosphate:(1->4)-alpha-D-glucan 4-alpha-D-maltosyltransferase, EC 2.4.99.16
   linear maltodextrin + phosphate <=> alpha-maltose 1-phosphate + linear maltodextrin  (intracellular)
   Genes: RPSI07_mp0203

11. alpha,alpha-trehalose glucohydrolase, EC 3.2.1.28
   alpha,alpha-trehalose + H2O <=> 2 D-glucopyranose  (intracellular)
   Genes: RPSI07_mp0256

12. ATP:alpha-D-glucose 6-phosphotransferase, EC 2.7.1.1, 2.7.1.2
   H(+) + alpha-D-glucose 6-phosphate(2-) + ADP <=> ATP + alpha-D-glucose  (intracellular)
   Genes: RPSI07_mp1661

13. sucrose alpha-glucohydrolase, EC 3.2.1.20, 3.2.1.21, 3.2.1.22, 3.2.1.26, 3.2.1.48
   sucrose + H2O <=> beta-D-fructofuranose + alpha-D-glucose  (intracellular)
   Genes: RPSI07_2310 or RPSI07_mp1101 or MetaCyc_GJJ9_4494_MONOMER

14. maltose glucohydrolase, EC 3.2.1.20
   maltose + H2O <=> 2 alpha-D-glucose  (intracellular)
   Genes: RPSI07_2310 or RPSI07_mp0198

15. alpha-D-Glucose 6-phosphate phosphohydrolase, EC 3.1.3.9
   H2O + alpha-D-glucose 6-phosphate(2-) <=> phosphate + alpha-D-glucose  (intracellular)
   Genes: RPSI07_mp1661

16. ATP:D-fructose 6-phosphotransferase, EC 2.7.1.1, 2.7.1.4
   H(+) + ADP + beta-D-fructofuranose 6-phosphate(2-) <=> beta-D-fructofuranose + ATP  (intracellular)
   Genes: RPSI07_mp1096 or MetaCyc_GJJ9_2148_MONOMER or MetaCyc_GJJ9_4489_MONOMER

17. Sucrose 6-phosphate fructohydrolase, EC 3.2.1.26, 3.2.1.-
   H2O + Sucrose 6-phosphate <=> beta-D-fructofuranose + alpha-D-glucose 6-phosphate(2-)  (intracellular)
   Genes: RPSI07_mp1101

18. UDPglucose:D-glucose-6-phosphate 1-alpha-D-glucosyltransferase, EC 2.4.1.15
   H(+) + UDP + alpha,alpha-trehalose 6-phosphate(2-) <=> alpha-D-glucose 6-phosphate(2-) + UDP-D-glucose(2-)  (intracellular)
   Genes: RPSI07_mp0625 or RPSI07_mp1146 or MetaCyc_GJJ9_4031_MONOMER or MetaCyc_GJJ9_4539_MONOMER

19. UDP-glucose:NAD+ 6-oxidoreductase, EC 1.1.1.22
   H2O + UDP-D-glucose(2-) + 2 NAD(+) <=> 3 H(+) + 2 NADH(2-) + UDP-alpha-D-glucuronate(3-)  (intracellular)
   Genes: RPSI07_2471 or MetaCyc_GJJ9_2514_MONOMER

20. UDP-D-glucuronate carboxy-lyase (UDP-D-xylose-forming), EC 4.1.1.35
   H(+) + UDP-alpha-D-glucuronate(3-) <=> CO(2) + UDP-alpha-D-xylose  (intracellular)
   Genes: MetaCyc_GJJ9_2073_MONOMER

21. Pectin pectylhydrolase, EC 3.1.1.11
   H2O + a pectin <=> methanol + Pectate  (intracellular)
   Genes: RPSI07_mp0104

22. Poly(1,4-alpha-D-galacturonate) galacturonohydrolase, EC 3.2.1.15, 3.2.1.67
   H2O + Pectate <=> alpha-D-galacturonate + Pectate  (intracellular)
   Genes: RPSI07_mp0827

23. Trehalose-6-phosphate phosphohydrolase, EC 3.1.3.12
   H2O + alpha,alpha-trehalose 6-phosphate(2-) <=> alpha,alpha-trehalose + phosphate  (intracellular)
   Genes: RPSI07_mp1145 or MetaCyc_GJJ9_4538_MONOMER

24. Maltose alpha-D-glucosylmutase, EC 5.4.99.16, 5.4.99.6
   alpha,alpha-trehalose <=> maltose  (intracellular)
   Genes: RPSI07_mp0202

25. beta-D-Glucose 1-phosphate 1,6-phosphomutase, EC 5.4.2.6
   beta-D-glucose 1-phosphate(2-) <=> beta-D-glucose 6-phosphate(2-)  (intracellular)

26. 1,4-(1,3;1,4)-beta-D-Glucan 4-glucanohydrolase, EC 3.2.1.4, 3.2.1.91
   H2O + Cellulose <=> cellobiose + Cellulose  (intracellular)
   Genes: RPSI07_mp0109

Genes: RPSI07_1764, MetaCyc_GJJ9_1785_MONOMER, RPSI07_2659, MetaCyc_GJJ9_2706_MONOMER, RPSI07_mp1661, RPSI07_mp0827, RPSI07_1185, RPSI07_mp0007, MetaCyc_GJJ9_1192_MONOMER, MetaCyc_GJJ9_3431_MONOMER, RPSI07_2471, MetaCyc_GJJ9_2514_MONOMER, RPSI07_mp0104, RPSI07_mp1096, MetaCyc_GJJ9_2148_MONOMER, MetaCyc_GJJ9_4489_MONOMER, RPSI07_mp1101, RPSI07_2310, MetaCyc_GJJ9_4494_MONOMER, RPSI07_mp0109, RPSI07_mp0625, RPSI07_mp1146, MetaCyc_GJJ9_4031_MONOMER, MetaCyc_GJJ9_4539_MONOMER, RPSI07_mp0201, RPSI07_mp1145, MetaCyc_GJJ9_4538_MONOMER, RPSI07_mp0256, RPSI07_mp0202, RPSI07_mp0198, RPSI07_mp0204, RPSI07_mp0203, RPSI07_mp0197, RPSI07_mp0199, RPSI07_mp0200, MetaCyc_GJJ9_2073_MONOMER